Protein modification > phosphorylation > protein serine/threonine phosphatase superfamily > PPM/PP2C Mn/Mg-dependent phosphatase families > clade D phosphatase
Carica papaya, MapMan bin assignment (PLAZA 5.0)

Identifier: 18.4.25.2.4
Parent bin: Protein modification > phosphorylation > protein serine/threonine phosphatase superfamily > PPM/PP2C Mn/Mg-dependent phosphatase families

Genes assigned to this bin (6):
Cpa.g.sc1.296, Cpa.g.sc20.105, Cpa.g.sc200.4, Cpa.g.sc6.56, Cpa.g.sc85.65, Cpa.g.sc9.48
